Cofactor and Prosthetic Group Biosynthesis in Chitinophaga costaii A37T2
Subsystem of EMBL GEMs Chitinophaga costaii A37T2, a genome-scale metabolic model of Chitinophaga costaii A37T2. It holds 118 reactions and 97 genes.
The model file names no subsystems; reactions are grouped by the subsystem or pathway that their identifiers have in BiGG, VMH, KEGG or MetaCyc, so a group may be only a fragment of its pathway.

reaction | equation | compartment | EC | gene rule | PMID
4-amino-4-deoxychorismate synthase | Chorismate + L-Glutamine → 4-amino-4-deoxychorismate + L-Glutamate | cytosol | 2.6.1.85 | WP_089710144.1 | -
4-aminobenzoate synthase | 4-amino-4-deoxychorismate → 4-Aminobenzoate + H+ + Pyruvate | cytosol | 4.1.3.38 | WP_089710144.1 or WP_089710268.1 or WP_089713163.1 | -
Dihydropteroate synthase | 4-Aminobenzoate + 6-hydroxymethyl-dihydropterin pyrophosphate → Dihydropteroate + Diphosphate | cytosol | 2.5.1.15 | WP_089714234.1 | -
Dihydrofolate synthase | ATP + Dihydropteroate + L-Glutamate → ADP + 7,8-Dihydrofolate + H+ + Phosphate | cytosol | 6.3.2.17 | WP_089710703.1 | -
Dihydrofolate reductase | 7,8-Dihydrofolate + H+ + NADPH ⇌ NADP+ + 5,6,7,8-Tetrahydrofolate | cytosol | 1.5.1.3 | WP_089715054.1 | -
1-deoxy-D-xylulose 5-phosphate synthase | Glyceraldehyde 3-phosphate + H+ + Pyruvate → CO2 + 1-deoxy-D-xylulose 5-phosphate | cytosol | 2.2.1.7 | WP_089711901.1 | -
1-deoxy-D-xylulose reductoisomerase | 1-deoxy-D-xylulose 5-phosphate + H+ + NADPH → 2-C-methyl-D-erythritol 4-phosphate + NADP+ | cytosol | 1.1.1.267 | WP_089708145.1 | -
2-C-methyl-D-erythritol 4-phosphate cytidylyltransferase | 2-C-methyl-D-erythritol 4-phosphate + CTP + H+ → 4-(cytidine 5'-diphospho)-2-C-methyl-D-erythritol + Diphosphate | cytosol | 2.7.7.60 | WP_089708834.1 | -
4-(cytidine 5'-diphospho)-2-C-methyl-D-erythritol kinase | 4-(cytidine 5'-diphospho)-2-C-methyl-D-erythritol + ATP → 2-phospho-4-(cytidine 5'-diphospho)-2-C-methyl-D-erythritol + ADP + H+ | cytosol | 2.7.1.148 | WP_089714330.1 | -
2-C-methyl-D-erythritol 2,4-cyclodiphosphate synthase | 2-phospho-4-(cytidine 5'-diphospho)-2-C-methyl-D-erythritol → 2-C-methyl-D-erythritol 2,4-cyclodiphosphate + CMP | cytosol | 4.6.1.12 | WP_089714004.1 | -
2C-methyl-D-erythritol 2,4 cyclodiphosphate dehydratase | 2-C-methyl-D-erythritol 2,4-cyclodiphosphate + NADH → 1-hydroxy-2-methyl-2-(E)-butenyl 4-diphosphate + H2O + NAD+ | cytosol | - | WP_089714655.1 | -
1-hydroxy-2-methyl-2-(E)-butenyl 4-diphosphate reductase (dmpp) | H+ + 1-hydroxy-2-methyl-2-(E)-butenyl 4-diphosphate + NADH → Dimethylallyl diphosphate + H2O + NAD+ | cytosol | 1.17.1.2 | WP_089711520.1 | -
Dimethylallyltranstransferase | Dimethylallyl diphosphate + Isopentenyl diphosphate → Geranyl diphosphate + Diphosphate | cytosol | 2.5.1.1 | WP_089710219.1 or WP_089715459.1 | -
Geranyltranstransferase | Geranyl diphosphate + Isopentenyl diphosphate → Farnesyl diphosphate + Diphosphate | cytosol | 2.5.1.10 | WP_089710219.1 or WP_089715459.1 | -
Octaprenyl pyrophosphate synthase | Farnesyl diphosphate + 5 Isopentenyl diphosphate → All-trans-Octaprenyl diphosphate + 5 Diphosphate | cytosol | 2.5.1.90 | WP_089710219.1 | -
1,4-dihydroxy-2-naphthoate octaprenyltransferase | 1,4-Dihydroxy-2-naphthoate + H+ + All-trans-Octaprenyl diphosphate → 2-Demethylmenaquinol 8 + CO2 + Diphosphate | cytosol | 2.5.1.74 | WP_089708921.1 and WP_089714954.1 | -
S-adenosylmethione:2-demthylmenaquinole methyltransferase (menaquinone 8) | 2-Demethylmenaquinol 8 + S-Adenosyl-L-methionine → S-Adenosyl-L-homocysteine + H+ + Menaquinol 8 | cytosol | 2.1.1.163 | WP_089710091.1 or WP_089715219.1 | -
Undecaprenyl diphosphate synthase | Farnesyl diphosphate + 8 Isopentenyl diphosphate → 8 Diphosphate + Undecaprenyl diphosphate | cytosol | 2.5.1, 2.5.1.31, 2.5.1. | WP_089713831.1 | -
Isopentenyl-diphosphate D-isomerase | Isopentenyl diphosphate ⇌ Dimethylallyl diphosphate | cytosol | 5.3.3.2 | WP_089714128.1 | -
1-hydroxy-2-methyl-2-(E)-butenyl 4-diphosphate reductase (ipdp) | H+ + 1-hydroxy-2-methyl-2-(E)-butenyl 4-diphosphate + NADH → H2O + Isopentenyl diphosphate + NAD+ | cytosol | 1.17.1.2 | WP_089711520.1 | -
Pyridoxine 5'-phosphate synthase | 1-deoxy-D-xylulose 5-phosphate + NAD+ + O-Phospho-4-hydroxy-L-threonine → CO2 + H+ + 2 H2O + NADH + Pyridoxine 5'-phosphate + Phosphate | cytosol | - | WP_089713737.1 or (WP_089708167.1 and WP_089713737.1) | -
Pyridoxine 5'-phosphate oxidase | O2 + Pyridoxine 5'-phosphate → Hydrogen peroxide + Pyridoxal 5'-phosphate | cytosol | 1.4.3.5 | WP_089708985.1 | -
D-alanine transaminase | D-Alanine + Pyridoxal 5'-phosphate → Pyridoxamine 5'-phosphate + Pyruvate | cytosol | - | WP_089709906.1 | -
Hypothetical enyme | H2O + Pyridoxamine 5'-phosphate → Phosphate + Pyridoxamine | cytosol | 3.1.3.74 | - | -
Pyridoxamine 5'-phosphate oxidase | H2O + O2 + Pyridoxamine 5'-phosphate → Hydrogen peroxide + Ammonium + Pyridoxal 5'-phosphate | cytosol | 1.4.3.5 | WP_089708985.1 | -
Alanine transaminase | L-Alanine + Pyridoxal 5'-phosphate → Pyridoxamine 5'-phosphate + Pyruvate | cytosol | - | WP_089709906.1 | -
Thiazole phosphate synthesis | ATP + Dehydroglycine + 1-deoxy-D-xylulose 5-phosphate + H+ + IscS with bound sulfur + NADPH → 4-Methyl-5-(2-phosphoethyl)-thiazole + AMP + CO2 + 2 H2O + IscS sulfur acceptor protein + NADP+ + Diphosphate | cytosol | - | - | -
Thiamine-phosphate diphosphorylase | 2-Methyl-4-amino-5-hydroxymethylpyrimidine diphosphate + 4-Methyl-5-(2-phosphoethyl)-thiazole + H+ → Diphosphate + Thiamin monophosphate | cytosol | 2.5.1.3 | WP_089714571.1 | -
Thiamine-phosphate kinase | ATP + Thiamin monophosphate → ADP + Thiamine diphosphate | cytosol | 2.7.4.16 | WP_089714872.1 | -
ISC Cysteine desulfuration | L-Cysteine + IscS sulfur acceptor protein → L-Alanine + IscS with bound sulfur | cytosol | - | WP_089708502.1 or WP_089711874.1 | -
Glutamyl-tRNA synthetase | ATP + L-Glutamate + TRNA (Glu) → AMP + L-Glutamyl-tRNA(Glu) + Diphosphate | cytosol | 6.1.1.24 | WP_089711989.1 or WP_089715666.1 | -
Glutamyl-tRNA reductase | L-Glutamyl-tRNA(Glu) + H+ + NADPH → L-Glutamate 1-semialdehyde + NADP+ + TRNA (Glu) | cytosol | 1.2.1.70 | WP_089711303.1 | -
Glutamate-1-semialdehyde aminotransferase | L-Glutamate 1-semialdehyde ⇌ 5-Amino-4-oxopentanoate | cytosol | 5.4.3.8 | WP_089711317.1 | -
Porphobilinogen synthase | 2 5-Amino-4-oxopentanoate → H+ + 2 H2O + Porphobilinogen | cytosol | 4.2.1.24 | WP_089711315.1 | -
Hydroxymethylbilane synthase | H2O + 4 Porphobilinogen → Hydroxymethylbilane + 4 Ammonium | cytosol | 4.3.1.8 | WP_089711305.1 | -
Uroporphyrinogen-III synthase | Hydroxymethylbilane → H2O + Uroporphyrinogen III | cytosol | 4.2.1.75 | WP_089711512.1 | -
Uroporphyrinogen methyltransferase | 2 S-Adenosyl-L-methionine + Uroporphyrinogen III → 2 S-Adenosyl-L-homocysteine + Dihydrosirohydrochlorin + H+ | cytosol | 2.1.1.107 | WP_089711511.1 or WP_089711512.1 | -
Sirohydrochlorin dehydrogenase (NAD) | Dihydrosirohydrochlorin + NAD+ → H+ + NADH + Sirohydrochlorin | cytosol | 1.3.1.76 | WP_089711511.1 or WP_089711512.1 | -
Sirohydrochlorin ferrochelatase | Fe2+ + Sirohydrochlorin → 3 H+ + Siroheme | cytosol | 4.99.1.4 | WP_089711511.1 or WP_089711512.1 | -
Uroporphyrinogen decarboxylase (uroporphyrinogen III) | 4 H+ + Uroporphyrinogen III → 4 CO2 + Coproporphyrinogen III | cytosol | 4.1.1.37 | WP_089711310.1 | -
Coproporphyrinogen oxidase (O2 required) | Coproporphyrinogen III + 2 H+ + O2 → 2 CO2 + 2 H2O + Protoporphyrinogen IX | cytosol | 1.3.3.3 | WP_089709599.1 or WP_089711313.1 | -
Protoporphyrinogen oxidase (aerobic) | 1.5 O2 + Protoporphyrinogen IX → 3 H2O + Protoporphyrin | cytosol | 1.3.3.4 | WP_089711289.1 | -
Ferrochelatase | Fe2+ + Protoporphyrin → 2 H+ + Protoheme | cytosol | 4.99.1.1 | WP_089711301.1 | -
Oxygen Independent coproporphyrinogen-III oxidase | 2 S-Adenosyl-L-methionine + Coproporphyrinogen III → 2 CO2 + 2 5'-Deoxyadenosine + 2 L-Methionine + Protoporphyrinogen IX | cytosol | 1.3.99.22 | WP_089711067.1 | -
5'-deoxyadenosine nuclosidase | 5'-Deoxyadenosine + H2O → 5'-deoxyribose + Adenine | cytosol | - | - | -
O-Phospho-4-hydroxy-L-threonine:2-oxoglutarate aminotransferase | L-Glutamate + 2-Oxo-3-hydroxy-4-phosphobutanoate ⇌ 2-Oxoglutarate + O-Phospho-4-hydroxy-L-threonine | cytosol | 2.6.1.52 | - | -
4-Hydroxy-L-threonine synthase | H2O + O-Phospho-4-hydroxy-L-threonine → 4-Hydroxy-L-threonine + Phosphate | cytosol | 4.2.3.1 | WP_089710670.1 | -
4-Hydroxy-L-threonine kinase | 4-Hydroxy-L-threonine + ATP → ADP + H+ + O-Phospho-4-hydroxy-L-threonine | cytosol | 2.7.1 | - | -
S-adenosylmethione:2-demethylmenaquinone methyltransferase | 2-Demethylmenaquinone 8 + S-Adenosyl-L-methionine → S-Adenosyl-L-homocysteine + H+ + Menaquinone 8 | cytosol | - | WP_089715219.1 | -
L-aspartate oxidase | L-Aspartate + Menaquinone 8 → H+ + Iminoaspartate + Menaquinol 8 | cytosol | - | WP_089714794.1 | -
Quinolinate synthase | Dihydroxyacetone phosphate + Iminoaspartate → 2 H2O + Phosphate + Quinolinate | cytosol | 2.5.1.72 | WP_089709189.1 | -
Nicotinate-nucleotide diphosphorylase (carboxylating) | 2 H+ + 5-Phospho-alpha-D-ribose 1-diphosphate + Quinolinate → CO2 + Nicotinate D-ribonucleotide + Diphosphate | cytosol | 2.4.2.19 | WP_089709534.1 | -
4-amino-2-methyl-5-phosphomethylpyrimidine synthetase | 5-amino-1-(5-phospho-D-ribosyl)imidazole + H2O → 4-Amino-2-methyl-5-phosphomethylpyrimidine + 2 Formate + 4 H+ | cytosol | - | WP_089714565.1 | -
Phosphomethylpyrimidine kinase | 4-Amino-2-methyl-5-phosphomethylpyrimidine + ATP → 2-Methyl-4-amino-5-hydroxymethylpyrimidine diphosphate + ADP | cytosol | 2.7.4.7 | WP_089714569.1 | -
4-amino-2-methyl-5-phosphomethylpyrimidine synthetase | 5-amino-1-(5-phospho-D-ribosyl)imidazole + H2O + NAD+ → 4-Amino-2-methyl-5-phosphomethylpyrimidine + 2 Formate + 3 H+ + NADH | cytosol | - | WP_089714565.1 | -
Aspartate 1-decarboxylase | L-Aspartate + H+ → Beta-Alanine + CO2 | cytosol | 4.1.1.15 | WP_089714414.1 | -
Pantothenate synthase | Beta-Alanine + ATP + (R)-Pantoate → AMP + H+ + (R)-Pantothenate + Diphosphate | cytosol | 6.3.2.1 | WP_089711529.1 or WP_089714454.1 | -
Pantothenate kinase | ATP + (R)-Pantothenate → D-4'-Phosphopantothenate + ADP + H+ | cytosol | 2.7.1.33 | WP_089714997.1 | -
L-aspartate oxidase | L-Aspartate + Ubiquinone-8 → H+ + Iminoaspartate + Ubiquinol-8 | cytosol | - | WP_089714794.1 | -
L-aspartate oxidase | L-Aspartate + Fumarate → H+ + Iminoaspartate + Succinate | cytosol | 1.5.99 | WP_089714794.1 | -
L-aspartate oxidase | L-Aspartate + O2 → H+ + Hydrogen peroxide + Iminoaspartate | cytosol | 1.4.3.16 | WP_089714794.1 | -
Biotin synthase (ala-L producing) | L-Cysteine + Dethiobiotin → L-Alanine + Biotin + 2 H+ | cytosol | - | WP_089715068.1 | -
Biotin synthase | Dethiobiotin + 2 Sulfur ⇌ Biotin + Hydrogen sulfide | cytosol | 2.8.1.6 | - | -
Biotin synthase | S-Adenosyl-L-methionine + Dethiobiotin + Sulfur → Biotin + 5'-Deoxyadenosine + H+ + L-Methionine | cytosol | 2.8.1.6 | WP_089715068.1 | -
3,4-Dihydroxy-2-butanone-4-phosphate synthase | D-Ribulose 5-phosphate → 3,4-dihydroxy-2-butanone 4-phosphate + Formate + H+ | cytosol | 4.1.99.12 | WP_089713182.1 | -
Riboflavin synthase | 4-(1-D-Ribitylamino)-5-aminouracil + 3,4-dihydroxy-2-butanone 4-phosphate → 6,7-Dimethyl-8-(1-D-ribityl)lumazine + 2 H2O + Phosphate | cytosol | 2.5.1.78 | WP_089714197.1 or (WP_089708618.1 and WP_089714197.1) | -
Riboflavin synthase | 2 6,7-Dimethyl-8-(1-D-ribityl)lumazine → 4-(1-D-Ribitylamino)-5-aminouracil + Riboflavin | cytosol | 2.5.1.9 | WP_089708618.1 or WP_089714197.1 or (WP_089708618.1 and WP_089714197.1) | -
Riboflavin kinase | ATP + Riboflavin → ADP + FMN + H+ | cytosol | 2.7.1.26 | WP_089711348.1 | -
FMN adenylyltransferase | ATP + FMN + H+ → FAD + Diphosphate | cytosol | 2.7.7.2 | WP_089711348.1 | -
FMN reductase | FMN + H+ + NADH → Reduced FMN + NAD+ | cytosol | 1.5.1.42 | WP_089710964.1 | -
Erythrose 4-phosphate dehydrogenase | D-Erythrose 4-phosphate + H2O + NAD+ ⇌ 4-Phospho-D-erythronate + 2 H+ + NADH | cytosol | 1.2.1.72 | WP_089713968.1 | -
Erythronate 4-phosphate (4per) dehydrogenase | 4-Phospho-D-erythronate + NAD+ ⇌ H+ + NADH + 2-Oxo-3-hydroxy-4-phosphobutanoate | cytosol | 1.1.1.290 | WP_089713733.1 | -
GDP diphosphokinase | ATP + GDP → AMP + H+ + Guanosine 3',5'-bis(diphosphate) | cytosol | 2.7.6.5 | WP_089710140.1 | -
Guanosine-3',5'-bis(diphosphate) 3'-diphosphatase | H2O + Guanosine 3',5'-bis(diphosphate) → GDP + Diphosphate | cytosol | 3.1.7.2 | WP_089712482.1 | -
Glutathione oxidoreductase | Oxidized glutathione + H+ + NADPH ⇌ 2 Reduced glutathione + NADP+ | cytosol | 1.8.1.7 | - | -
Formaldehyde glutathione ligase (spontaneous) | Formaldehyde + Reduced glutathione ⇌ Hydroxymethylglutathione | cytosol | 4.4.1.22 | none (spontaneous) | -
Formaldehyde dehydrogenase | Hydroxymethylglutathione + NAD+ ⇌ S-Formylglutathione + H+ + NADH | cytosol | 1.1.1, 1.1.1.284 | WP_089713660.1 | -
S-Formylglutathione hydralase | S-Formylglutathione + H2O → Formate + Reduced glutathione + H+ | cytosol | 3.1.2.12 | WP_089708422.1 | -
GTP cyclohydrolase I | GTP + H2O → 2-Amino-4-hydroxy-6-(erythro-1,2,3-trihydroxypropyl)dihydropteridine triphosphate + Formate + H+ | cytosol | 3.5.4.16 | WP_089710278.1 | -
Dihydroneopterin triphosphate pyrophosphatase | 2-Amino-4-hydroxy-6-(erythro-1,2,3-trihydroxypropyl)dihydropteridine triphosphate + H2O → Dihydroneopterin monophosphate + H+ + Diphosphate | cytosol | 3.6.1.67 | WP_089711061.1 or WP_089712353.1 or WP_089712517.1 | -
Dihydroneopterin monophosphate dephosphorylase | Dihydroneopterin monophosphate + H2O → Dihydroneopterin + Phosphate | cytosol | 3.6.1.- | WP_089711061.1 or WP_089712517.1 | -
Dihydroneopterin aldolase reversible | Dihydroneopterin ⇌ 6-hydroxymethyl dihydropterin + Glycolaldehyde | cytosol | 4.1.2.25 | WP_089708622.1 or WP_089712365.1 | -
6-hydroxymethyl-dihydropterin pyrophosphokinase | 6-hydroxymethyl dihydropterin + ATP → 6-hydroxymethyl-dihydropterin pyrophosphate + AMP + H+ | cytosol | 2.7.6.3 | - | -
GTP cyclohydrolase II (25drapp) | GTP + 3 H2O → 2,5-Diamino-6-(ribosylamino)-4-(3H)-pyrimidinone 5'-phosphate + Formate + 2 H+ + Diphosphate | cytosol | 3.5.4.25 | WP_089713182.1 | -
Diaminohydroxyphosphoribosylaminopryrimidine deaminase (25drapp) | 2,5-Diamino-6-(ribosylamino)-4-(3H)-pyrimidinone 5'-phosphate + H+ + H2O → 5-Amino-6-(5'-phosphoribosylamino)uracil + Ammonium | cytosol | 3.5.4.26 | WP_089711287.1 | -
5-amino-6-(5-phosphoribosylamino)uracil reductase | 5-Amino-6-(5'-phosphoribosylamino)uracil + H+ + NADPH → 5-Amino-6-(5'-phosphoribitylamino)uracil + NADP+ | cytosol | 1.1.1.193 | WP_089711287.1 | -
Pyrimidine phosphatase | 5-Amino-6-(5'-phosphoribitylamino)uracil + H2O → 4-(1-D-Ribitylamino)-5-aminouracil + Phosphate | cytosol | 3.1.3.- | - | -
GTP diphosphokinase | ATP + GTP → AMP + Guanosine 3'-diphosphate 5'-triphosphate + H+ | cytosol | 2.7.6.5 | WP_089710140.1 or WP_089711422.1 | -
Guanosine 3'-diphosphate 5'-triphosphate 3'-diphosphatase | Guanosine 3'-diphosphate 5'-triphosphate + H2O → GTP + Diphosphate | cytosol | 3.1.7.2 | WP_089712482.1 | -
Hydroxymethylpyrimidine kinase (ATP) | 4-Amino-5-hydroxymethyl-2-methylpyrimidine + ATP → 4-Amino-2-methyl-5-phosphomethylpyrimidine + ADP + H+ | cytosol | 2.7.1.49 | WP_089714569.1 | -
Isochorismate synthase | Chorismate ⇌ Isochorismate | cytosol | 5.4.4.2 | - | -
Isochorismatase | H2O + Isochorismate → 2,3-Dihydro-2,3-dihydroxybenzoate + Pyruvate | cytosol | 3.3.2.1 | - | -
2,3-dihydro-2,3-dihydroxybenzoate dehydrogenase | 2,3-Dihydro-2,3-dihydroxybenzoate + NAD+ ⇌ 2,3-Dihydroxybenzoate + H+ + NADH | cytosol | 1.3.1.28 | WP_089712868.1 or WP_089713449.1 | -
2,3-dihydroxybenzoate adenylate synthase | 2,3-Dihydroxybenzoate + ATP + H+ → (2,3-Dihydroxybenzoyl)adenylate + Diphosphate | cytosol | 2.7.7.58 | - | -
Enterochelin synthase | 3 (2,3-Dihydroxybenzoyl)adenylate + 3 L-seryl-AMP → 6 AMP + Enterochelin + 6 H+ | cytosol | - | WP_089712440.1 | -
Lipoyl(octanoyl) transferase | H+ + Octanoyl-ACP (n-C8:0ACP) → Acyl carrier protein + Octanoate (protein bound) | cytosol | - | WP_089708919.1 | -
Lipoate synthase | [4Fe-4S] iron-sulfur cluster + 2 S-Adenosyl-L-methionine + H+ + NAD+ + Octanoate (protein bound) → [2Fe-2S] iron-sulfur cluster + 2 5'-Deoxyadenosine + 2 Fe2+ + Lipoate (protein bound) + 2 L-Methionine + NADH | cytosol | - | WP_089708288.1 | -
Biotin synthase | [2Fe-2S] iron-sulfur cluster + S-Adenosyl-L-methionine + Dethiobiotin → [2Fe-1S] desulfurated iron-sulfur cluster + Biotin + 5'-Deoxyadenosine + H+ + L-Methionine | cytosol | - | WP_089715068.1 | -
SUF [2Fe-2S] regeneration | [2Fe-1S] desulfurated iron-sulfur cluster + ATP + H2O + SufBCD scaffold complex + SufSE with bound sulfur → ADP + 5 H+ + Phosphate + SufBCD with bound [2Fe-2S] cluster + SufSE sulfur acceptor complex | cytosol | - | WP_089710992.1 and WP_089710994.1 and WP_089710996.1 and WP_089710998.1 and WP_089710999.1 | -
SUF [2Fe-2S] Synthesis II | ATP + FADH2 + 2 Fe2+ + H2O + SufBCD with bound [2Fe-2S] cluster + 2 SufSE with bound sulfur → ADP + FAD + 7 H+ + Phosphate + SufBCD with two bound [2Fe-2S] clusters + 2 SufSE sulfur acceptor complex | cytosol | - | - | -
SUF [4Fe-4S] Reduction | FADH2 + 2 H+ + SufBCD with two bound [2Fe-2S] clusters → FAD + SufBCD with bound [4Fe-4S] cluster | cytosol | - | WP_089710996.1 and WP_089710998.1 and WP_089710999.1 | -
SUF [4Fe-4S] Transfer | 4 H+ + SufBCD with bound [4Fe-4S] cluster → [4Fe-4S] iron-sulfur cluster + SufBCD scaffold complex | cytosol | - | - | -
SUF Cysteine desulfuration | L-Cysteine + SufSE sulfur acceptor complex → L-Alanine + SufSE with bound sulfur | cytosol | - | WP_089710992.1 and WP_089710994.1 | -
3-methyl-2-oxobutanoate hydroxymethyltransferase | 3-Methyl-2-oxobutanoate + H2O + 5,10-Methylenetetrahydrofolate → 2-Dehydropantoate + 5,6,7,8-Tetrahydrofolate | cytosol | 2.1.2.11 | WP_089714424.1 | -
2-dehydropantoate 2-reductase | 2-Dehydropantoate + H+ + NADPH → NADP+ + (R)-Pantoate | cytosol | 1.1.1.169 | - | -
NAD diphosphatase | H2O + NAD+ → AMP + 2 H+ + NMN | cytosol | 3.6.1.9 | WP_089714021.1 | -
Nicotinamide-nucleotide adenylyltransferase | ATP + H+ + NMN → NAD+ + Diphosphate | cytosol | 2.7.7.18 | WP_089708783.1 or WP_089709135.1 or WP_089709216.1 | -
NAD kinase | ATP + NAD+ → ADP + H+ + NADP+ | cytosol | 2.7.1.23 | WP_089713827.1 | -
NAD nucleosidase | H2O + NAD+ → ADPribose + H+ + Nicotinamide | cytosol | 3.5.1.- | - | -
Nicotinamidase | H2O + Nicotinamide → Nicotinate + Ammonium | cytosol | 3.5.1.19 | WP_089711389.1 | -
NAD synthase (nh3) | ATP + Deamino-NAD+ + Ammonium → AMP + H+ + NAD+ + Diphosphate | cytosol | 6.3.1.5 | WP_089711862.1 | -
Phosphopantothenoylcysteine decarboxylase | N-((R)-4-Phosphopantothenoyl)-L-cysteine + H+ → CO2 + Pantetheine 4'-phosphate | cytosol | 4.1.1.36 | WP_089710255.1 | -
Pantetheine-phosphate adenylyltransferase | ATP + H+ + Pantetheine 4'-phosphate → Dephospho-CoA + Diphosphate | cytosol | 2.7.7.3 | WP_089712357.1 | -
Dephospho-CoA kinase | ATP + Dephospho-CoA → ADP + CoA + H+ | cytosol | 2.7.1.24 | WP_089712401.1 | -
Pyridoxal kinase | ATP + Pyridoxal → ADP + H+ + Pyridoxal 5'-phosphate | cytosol | 2.7.1.35 | - | -
Ribosylnicotinamide kinase | ATP + N Ribosylnicotinamide C11H15N2O5 → ADP + H+ + NMN | cytosol | 2.7.1.22 | WP_089709216.1 or WP_089711963.1 | -
(L-seryl)adenylate synthase | ATP + H+ + L-Serine ⇌ Diphosphate + L-seryl-AMP | cytosol | - | WP_089713807.1 | -
Tyrosine lyase | S-Adenosyl-L-methionine + NADPH + L-Tyrosine → P-Cresol + 5'-Deoxyadenosine + Dehydroglycine + H+ + L-Methionine + NADP+ | cytosol | 4.1.99.19 | WP_089714573.1 | -

Genes: WP_089710670.1, WP_089710144.1, WP_089710268.1, WP_089713163.1, WP_089709906.1, WP_089710091.1, WP_089715219.1, WP_089714565.1, WP_089711287.1, WP_089714414.1, WP_089714794.1, WP_089715068.1, WP_089714330.1, WP_089709599.1, WP_089711313.1, WP_089711067.1, WP_089713182.1, WP_089712868.1, WP_089713449.1, WP_089715054.1, WP_089710703.1, WP_089708921.1, WP_089714954.1, WP_089708622.1, WP_089712365.1, WP_089714234.1, WP_089710219.1, WP_089715459.1, WP_089711520.1, WP_089711061.1, WP_089712517.1, WP_089712353.1, WP_089712401.1, WP_089708145.1, WP_089711901.1, WP_089713968.1, WP_089712440.1, WP_089713660.1, WP_089711301.1, WP_089711348.1, WP_089710964.1, WP_089711317.1, WP_089710140.1, WP_089712482.1, WP_089711303.1, WP_089711989.1, WP_089715666.1, WP_089710278.1, WP_089711422.1, WP_089711305.1, WP_089714569.1, WP_089708502.1, WP_089711874.1, WP_089714128.1, WP_089708919.1, WP_089708288.1, WP_089714655.1, WP_089714004.1, WP_089708834.1, WP_089714424.1, WP_089714021.1, WP_089713827.1, WP_089711862.1, WP_089708783.1, WP_089709135.1, WP_089709216.1, WP_089711389.1, WP_089709534.1, WP_089711529.1, WP_089714454.1, WP_089708985.1, WP_089713737.1, WP_089708167.1, WP_089713733.1, WP_089714997.1, WP_089711315.1, WP_089710255.1, WP_089711289.1, WP_089712357.1, WP_089709189.1, WP_089714197.1, WP_089708618.1, WP_089711963.1, WP_089710992.1, WP_089710994.1, WP_089710996.1, WP_089710998.1, WP_089710999.1, WP_089713807.1, WP_089708422.1, WP_089711511.1, WP_089711512.1, WP_089714872.1, WP_089714571.1, WP_089714573.1, WP_089713831.1, WP_089711310.1